Pathway: Degradation of flavonoids - Acetivibrio thermocellus ATCC 27405
KEGG pathway cth00946
Organism: Acetivibrio thermocellus ATCC 27405 (Prokaryotes > Bacteria > Clostridia > Acetivibrio)
The steps and any description are KEGG's general ones. This genome's genes are matched to them by orthology.
Class: Metabolism > Biosynthesis of other secondary metabolites

Reactions
* Daidzin => Daidzein. Daidzin + H2O <=> Daidzein + beta-D-Glucose (R13051, EC 3.2.1.21). Catalysed by beta-glucosidase: Cthe_1256; beta-glucosidase: Cthe_0212, Cthe_1428.
* Genistin => Genistein. Genistin + H2O <=> Genistein + beta-D-Glucose (R13052, EC 3.2.1.21). Catalysed by beta-glucosidase: Cthe_1256; beta-glucosidase: Cthe_0212, Cthe_1428.
* Isoquercitrin => Quercetin. Isoquercitrin + H2O <=> Quercetin + beta-D-Glucose (R13065, EC 3.2.1.21). Catalysed by beta-glucosidase: Cthe_1256; beta-glucosidase: Cthe_0212, Cthe_1428.
* Naringenin 7-O-beta-D-glucoside => Naringenin. Naringenin 7-O-beta-D-glucoside + H2O <=> Naringenin + beta-D-Glucose (R13081, EC 3.2.1.21). Catalysed by beta-glucosidase: Cthe_1256; beta-glucosidase: Cthe_0212, Cthe_1428.
